Arachidonic acid metabolism - Pelecanus crispus (Dalmatian pelican)
KEGG pathway pcri00590
Organism: Pelecanus crispus (Dalmatian pelican) (Eukaryotes > Animals > Birds > other Neoaves)
Genes are placed on KEGG's reference pathway by orthology. The organism may not use every step.
Class: Metabolism > Lipid metabolism

Reactions
* Phosphatidylcholine <=> Arachidonate. Phosphatidylcholine + H2O <=> 1-Acyl-sn-glycero-3-phosphocholine + Arachidonate (R01317, EC 3.1.1.4). Catalysed by secretory phospholipase A2: PLA2G12A (104024040), PLA2G1B (104025811), 104026404, PLA2G10 (104026511), 104026722, PLA2G12B (104036621); cytosolic phospholipase A2: 104029347, 104029348, 104029349, 104032096, 104035955, 104038944, PLA2G4F (104038945); calcium-independent phospholipase A2: PLA2G6 (104038392).
* Arachidonate => Prostaglandin G2. Arachidonate + 2 Oxygen <=> Prostaglandin G2 (R01590, EC 1.14.99.1). Catalysed by prostaglandin-endoperoxide synthase 1: PTGS1 (104037039); prostaglandin-endoperoxide synthase 2: PTGS2 (104037256).
* Prostaglandin G2 => Prostaglandin H2. Prostaglandin H2 + Acceptor + H2O <=> Prostaglandin G2 + Reduced acceptor (R00073, EC 1.14.99.1). Catalysed by prostaglandin-endoperoxide synthase 1: PTGS1; prostaglandin-endoperoxide synthase 2: PTGS2.
* Prostaglandin F2alpha => 15-Keto-prostaglandin F2alpha. Prostaglandin F2alpha + NAD+ <=> 15-Keto-prostaglandin F2alpha + NADH + H+ (R02683, EC 1.1.1.141). Catalysed by 15-hydroxyprostaglandin dehydrogenase (NAD): HPGD (104029473).
* Prostaglandin H2 <=> Prostaglandin E2 (R02265, EC 5.3.99.3). Catalysed by microsomal prostaglandin-E synthase 2: PTGES2 (104025205); microsomal prostaglandin-E synthase 1: PTGES (104038712); cytosolic prostaglandin-E synthase: PTGES3 (104037998).
* Prostaglandin E2 => (5Z,13E)-11alpha-Hydroxy-9,15-dioxoprost-5,13-dienoate. Prostaglandin E2 + NAD+ <=> (5Z,13E)-11alpha-Hydroxy-9,15-dioxoprost-5,13-dienoate + NADH + H+ (R02580, EC 1.1.1.141). Catalysed by 15-hydroxyprostaglandin dehydrogenase (NAD): HPGD.
* (5Z,13E)-11alpha-Hydroxy-9,15-dioxoprost-5,13-dienoate => (5Z)-11alpha-Hydroxy-9,15-dioxoprostanoate. (5Z)-11alpha-Hydroxy-9,15-dioxoprostanoate + NAD+ <=> (5Z,13E)-11alpha-Hydroxy-9,15-dioxoprost-5,13-dienoate + NADH + H+ (R04556, EC 1.3.1.48). Catalysed by prostaglandin reductase 3: PTGR3 (104026888); prostaglandin reductase 1: PTGR1 (104036475); prostaglandin reductase 2: 104025731.
* (5Z,13E)-11alpha-Hydroxy-9,15-dioxoprost-5,13-dienoate => (5Z)-11alpha-Hydroxy-9,15-dioxoprostanoate. (5Z)-11alpha-Hydroxy-9,15-dioxoprostanoate + NADP+ <=> (5Z,13E)-11alpha-Hydroxy-9,15-dioxoprost-5,13-dienoate + NADPH + H+ (R04557, EC 1.3.1.48). Catalysed by prostaglandin reductase 3: PTGR3; prostaglandin reductase 1: PTGR1; prostaglandin reductase 2: 104025731.
* Prostaglandin E2 => Prostaglandin F2alpha. Prostaglandin F2alpha + NADP+ <=> Prostaglandin E2 + NADPH + H+ (R02581, EC 1.1.1.184, 1.1.1.189). Catalysed by carbonyl reductase 1: 104034190.
* Prostaglandin H2 <=> Prostaglandin D2 (R02266, EC 5.3.99.2). Catalysed by prostaglandin-H2 D-isomerase: PTGDS (104035008); prostaglandin-H2 D-isomerase / glutathione transferase: HPGDS (104027480).
* Prostaglandin H2 <=> Thromboxane A2 (R02268, EC 5.3.99.5). Catalysed by thromboxane-A synthase: TBXAS1 (104027309).
* 15(S)-HPETE => (15S)-15-Hydroxy-5,8,11-cis-13-trans-eicosatetraenoate. 2 Glutathione + 15(S)-HPETE <=> Glutathione disulfide + (15S)-15-Hydroxy-5,8,11-cis-13-trans-eicosatetraenoate + H2O (R07035, EC 1.11.1.12). Catalysed by phospholipid-hydroperoxide glutathione peroxidase: GPX4 (104031556).
* 15(S)-HPETE <=> 15H-11,12-EETA (R07042, EC 1.14.14.1). Catalysed by cytochrome P450 family 2 subfamily C: 104034656, 104037972; cytochrome P450 family 2 subfamily J: 104028699.
* 15H-11,12-EETA => 11,12,15-THETA. 15H-11,12-EETA + H2O <=> 11,12,15-THETA (R07044, EC 1.14.14.1). Catalysed by cytochrome P450 family 2 subfamily J: 104028699.
* 15(S)-HPETE <=> 11H-14,15-EETA (R07043, EC 1.14.14.1). Catalysed by cytochrome P450 family 2 subfamily C: 104034656, 104037972; cytochrome P450 family 2 subfamily J: 104028699.
* 11H-14,15-EETA => 11,14,15-THETA. 11H-14,15-EETA + H2O <=> 11,14,15-THETA (R07045, EC 1.14.14.1). Catalysed by cytochrome P450 family 2 subfamily J: 104028699.
* Arachidonate => 5(S)-HPETE. Arachidonate + Oxygen <=> 5(S)-HPETE (R01595, EC 1.13.11.34). Catalysed by arachidonate 5-lipoxygenase: ALOX5 (104029677).
* 5(S)-HPETE => Leukotriene A4. 5(S)-HPETE <=> Leukotriene A4 + H2O (R03058, EC 1.13.11.34). Catalysed by arachidonate 5-lipoxygenase: ALOX5.
* Leukotriene A4 => Leukotriene B4. Leukotriene A4 + H2O <=> Leukotriene B4 (R03057, EC 3.3.2.6). Catalysed by leukotriene-A4 hydrolase: LTA4H (104036288).
* Leukotriene B4 => 12-Keto-leukotriene B4. Leukotriene B4 + NAD+ <=> 12-Keto-leukotriene B4 + H+ + NADH (R03863, EC 1.3.1.48). Catalysed by prostaglandin reductase 3: PTGR3; prostaglandin reductase 1: PTGR1; prostaglandin reductase 2: 104025731.
* Leukotriene B4 => 12-Keto-leukotriene B4. Leukotriene B4 + NADP+ <=> 12-Keto-leukotriene B4 + H+ + NADPH (R03864, EC 1.3.1.48). Catalysed by prostaglandin reductase 3: PTGR3; prostaglandin reductase 1: PTGR1; prostaglandin reductase 2: 104025731.
* Leukotriene A4 => Leukotriene C4. Leukotriene A4 + Glutathione <=> Leukotriene C4 (R03059, EC 4.4.1.20). Catalysed by leukotriene-C4 synthase: 104023705, LTC4S (104026317).
* Leukotriene C4 => Leukotriene D4. Leukotriene C4 + H2O <=> Leukotriene D4 + L-Glutamate (R09875, EC 3.4.19.14). Catalysed by gamma-glutamyltranspeptidase / glutathione hydrolase / leukotriene-C4 hydrolase: GGT5 (104028826), GGT1 (104030711).
* 5(S)-HPETE => 5(S)-HETE. 2 Glutathione + 5(S)-HPETE <=> Glutathione disulfide + 5(S)-HETE + H2O (R07034, EC 1.11.1.12). Catalysed by phospholipid-hydroperoxide glutathione peroxidase: GPX4.
* 12(S)-HPETE <=> Hepoxilin A3 (R07039, EC 5.4.4.7). Catalysed by hydroperoxy icosatetraenoate dehydratase/isomerase: 104030873.
* 12(S)-HPETE <=> Hepoxilin B3 (R07040, EC 5.4.4.7). Catalysed by hydroperoxy icosatetraenoate dehydratase/isomerase: 104030873.
* 12(S)-HPETE => 12(S)-HETE. 2 Glutathione + 12(S)-HPETE <=> Glutathione disulfide + 12(S)-HETE + H2O (R13043, EC 1.11.1.12). Catalysed by phospholipid-hydroperoxide glutathione peroxidase: GPX4.
* 12(S)-HPETE => 12-OxoETE. 12(S)-HPETE <=> 12-OxoETE + H2O (R13045, EC 4.2.1.152). Catalysed by hydroperoxy icosatetraenoate dehydratase/isomerase: 104030873.
* 12(R)-HPETE => 12-OxoETE. 12(R)-HPETE <=> 12-OxoETE + H2O (R13044, EC 4.2.1.152). Catalysed by hydroperoxy icosatetraenoate dehydratase/isomerase: 104030873.
* Arachidonate => 20-HETE. Arachidonate + [Reduced NADPH---hemoprotein reductase] + Oxygen <=> 20-HETE + [Oxidized NADPH---hemoprotein reductase] + H2O (R07041, EC 1.14.14.80). Catalysed by long-chain fatty acid omega-monooxygenase: CYP2U1 (104038911).
* Arachidonate => 19(S)-HETE. Arachidonate + [Reduced NADPH---hemoprotein reductase] + Oxygen <=> 19(S)-HETE + [Oxidized NADPH---hemoprotein reductase] + H2O (R07046, EC 1.14.14.1, 1.14.14.80). Catalysed by cytochrome P450 family 2 subfamily J: 104028699; long-chain fatty acid omega-monooxygenase: CYP2U1.
* Arachidonate => 14,15-EET. Arachidonate + Oxygen + NADPH + H+ <=> 14,15-EET + NADP+ + H2O (R07048, EC 1.14.14.1). Catalysed by cytochrome P450 family 2 subfamily C: 104034656, 104037972; cytochrome P450 family 2 subfamily J: 104028699.
* Arachidonate => 11,12-EET. Arachidonate + Oxygen + NADPH + H+ <=> 11,12-EET + NADP+ + H2O (R07050, EC 1.14.14.1). Catalysed by cytochrome P450 family 2 subfamily C: 104034656, 104037972; cytochrome P450 family 2 subfamily J: 104028699.
* Arachidonate => 8,9-EET. Arachidonate + Oxygen + NADPH + H+ <=> 8,9-EET + NADP+ + H2O (R07051, EC 1.14.14.1). Catalysed by cytochrome P450 family 2 subfamily C: 104034656, 104037972; cytochrome P450 family 2 subfamily J: 104028699.
* Arachidonate => 5,6-EET. Arachidonate + Oxygen + NADPH + H+ <=> 5,6-EET + NADP+ + H2O (R07052, EC 1.14.14.1). Catalysed by cytochrome P450 family 2 subfamily C: 104034656, 104037972; cytochrome P450 family 2 subfamily J: 104028699.
* Arachidonate => 16(R)-HETE. Arachidonate + Oxygen + NADPH + H+ <=> 16(R)-HETE + NADP+ + H2O (R07054, EC 1.14.14.1). Catalysed by cytochrome P450 family 2 subfamily C: 104034656, 104037972.
